Purine and Pyrimidine Biosynthesis in Rhodothermus profundi DSM 22212
Subsystem of EMBL GEMs Rhodothermus profundi DSM 22212, a genome-scale metabolic model of Rhodothermus profundi DSM 22212. It holds 22 reactions and 22 genes.
The model file names no subsystems; reactions are grouped by the subsystem or pathway that their identifiers have in BiGG, VMH, KEGG or MetaCyc, so a group may be only a fragment of its pathway.

reaction | equation | compartment | EC | gene rule | PMID
Adenylosuccinate synthase | L-Aspartate + GTP + IMP → N6-(1,2-Dicarboxyethyl)-AMP + GDP + 2 H+ + Phosphate | cytosol | 6.3.4.4 | WP_072714927.1 | -
Adenylsuccinate lyase | N6-(1,2-Dicarboxyethyl)-AMP ⇌ AMP + Fumarate | cytosol | 4.3.2.2 | WP_072715883.1 | -
Adenylosuccinate lyase | (S)-2-[5-Amino-1-(5-phospho-D-ribosyl)imidazole-4-carboxamido]succinate ⇌ 5-Amino-1-(5-Phospho-D-ribosyl)imidazole-4-carboxamide + Fumarate | cytosol | 4.3.2.2 | WP_072715883.1 | -
Phosphoribosylaminoimidazolecarboxamide formyltransferase | 10-Formyltetrahydrofolate + 5-Amino-1-(5-Phospho-D-ribosyl)imidazole-4-carboxamide ⇌ 5-Formamido-1-(5-phospho-D-ribosyl)imidazole-4-carboxamide + 5,6,7,8-Tetrahydrofolate | cytosol | 2.1.2.3 | WP_072713959.1 | -
IMP cyclohydrolase | H2O + IMP ⇌ 5-Formamido-1-(5-phospho-D-ribosyl)imidazole-4-carboxamide | cytosol | 3.5.4.10 | WP_072713959.1 | -
Phosphoribosylglycinamide formyltransferase | 10-Formyltetrahydrofolate + N1-(5-Phospho-D-ribosyl)glycinamide ⇌ N2-Formyl-N1-(5-phospho-D-ribosyl)glycinamide + H+ + 5,6,7,8-Tetrahydrofolate | cytosol | 2.1.2.2 | WP_072713961.1 | -
Phosphoribosylformylglycinamidine synthase | ATP + N2-Formyl-N1-(5-phospho-D-ribosyl)glycinamide + L-Glutamine + H2O → ADP + 2-(Formamido)-N1-(5-phospho-D-ribosyl)acetamidine + L-Glutamate + H+ + Phosphate | cytosol | 6.3.5.3 | WP_072715410.1 or WP_072715563.1 | -
Phosphoribosylaminoimidazole synthase | ATP + 2-(Formamido)-N1-(5-phospho-D-ribosyl)acetamidine → ADP + 5-amino-1-(5-phospho-D-ribosyl)imidazole + 2 H+ + Phosphate | cytosol | 6.3.3.1 | WP_072714945.1 | -
Aspartate carbamoyltransferase | L-Aspartate + Carbamoyl phosphate → N-Carbamoyl-L-aspartate + H+ + Phosphate | cytosol | 2.1.3.2 | WP_072714511.1 | -
Dihydroorotase | (S)-Dihydroorotate + H2O ⇌ N-Carbamoyl-L-aspartate + H+ | cytosol | 3.5.2.3 | WP_072715179.1 or WP_072715237.1 or WP_072716451.1 | -
CTP synthase (glutamine) | ATP + L-Glutamine + H2O + UTP → ADP + CTP + L-Glutamate + 2 H+ + Phosphate | cytosol | 6.3.4.2 | WP_072714689.1 | -
Dihydoorotic acid dehydrogenase (quinone8) | (S)-Dihydroorotate + Ubiquinone-8 → Orotate + Ubiquinol-8 | cytosol | - | WP_072715715.1 | -
Orotate phosphoribosyltransferase | Orotidine 5'-phosphate + Diphosphate ⇌ Orotate + 5-Phospho-alpha-D-ribose 1-diphosphate | cytosol | 2.4.2.10 | WP_072714209.1 or WP_072715443.1 | -
Glutamine phosphoribosyldiphosphate amidotransferase | L-Glutamine + H2O + 5-Phospho-alpha-D-ribose 1-diphosphate → L-Glutamate + Diphosphate + 5-Phospho-beta-D-ribosylamine | cytosol | 2.4.2.14 | WP_072715239.1 | -
Phosphoribosylglycinamide synthase | ATP + Glycine + 5-Phospho-beta-D-ribosylamine ⇌ ADP + N1-(5-Phospho-D-ribosyl)glycinamide + H+ + Phosphate | cytosol | 6.3.4.13 | WP_072714308.1 | -
Dihydroorotic acid (menaquinone-8) | (S)-Dihydroorotate + Menaquinone 8 → Menaquinol 8 + Orotate | cytosol | - | WP_072715715.1 | -
Dihydoorotic acid dehydrogenase  irreversible | (S)-Dihydroorotate + O2 → Hydrogen peroxide + Orotate | cytosol | 1.3.99.11 | WP_072715715.1 | -
IMP dehydrogenase | H2O + IMP + NAD+ → H+ + NADH + Xanthosine 5'-phosphate | cytosol | 1.1.1.205 | WP_072714992.1 | -
GMP synthase | ATP + Ammonium + Xanthosine 5'-phosphate → AMP + GMP + 2 H+ + Diphosphate | cytosol | 6.3.5.2 | WP_072714625.1 or WP_072715205.1 | -
GMP synthase | ATP + L-Glutamine + H2O + Xanthosine 5'-phosphate → AMP + L-Glutamate + GMP + 2 H+ + Diphosphate | cytosol | 6.3.5.2 | WP_072714625.1 or WP_072715205.1 | -
Orotidine-5'-phosphate decarboxylase | H+ + Orotidine 5'-phosphate → CO2 + UMP | cytosol | 4.1.1.23 | WP_072713988.1 | -
Phosphoribosylaminoimidazolesuccinocarboxamide synthase | 5-amino-1-(5-phospho-D-ribosyl)imidazole-4-carboxylate + L-Aspartate + ATP → (S)-2-[5-Amino-1-(5-phospho-D-ribosyl)imidazole-4-carboxamido]succinate + ADP + H+ + Phosphate | cytosol | 6.3.2.6 | WP_072715024.1 | -